Cyanoamino acid metabolism in uncultured Sulfuricurvum sp. RIFRC-1
Subsystem of Path2Models BMID000000142380, a genome-scale metabolic model of uncultured Sulfuricurvum sp. RIFRC-1. It holds 3 reactions and 3 genes.
The model assigns no subsystems; reactions are grouped by the KEGG pathway of their KEGG reaction, so a group may be only a fragment of its pathway. Arrows are two-way because the pipeline did not curate directions.

reaction | equation | compartment | EC | gene rule | PMID
MNXR2619_i: 5,10-Methylenetetrahydrofolate:glycine hydroxymethyltransferase | (6R)-5,10-methylenetetrahydrofolate + H2O + glycine <-> L-serine + (6S)-5,6,7,8-tetrahydrofolate | intracellular | 2.1.2.1 | B649_04960 | -
MNXR842_i: L-Asparagine amidohydrolase | NH4(+) + L-aspartate(1-) <-> L-asparagine zwitterion + H2O | intracellular | 3.5.1.1, 3.5.1.38, 3.5.5.4 | B649_10125 or B649_11255 | -
MNXR844_i: L-aspartate:ammonia ligase (AMP-forming) | H(+) + diphosphate(3-) + AMP + L-asparagine zwitterion <-> NH4(+) + ATP + L-aspartate(1-) | intracellular | 6.3.1.1, 6.3.5.4 | B649_10125 or B649_11255 | -